MapMan bin: RNA processing > RNA homeostasis > Exon Junction complex (EJC) > core components
Species: Zea mays
Database: MapMan bin assignment (MapMan store resource 537)
Identifier: 16.4.5.1
Parent bin: RNA processing > RNA homeostasis > Exon Junction complex (EJC)
Child terms with annotated genes: RNA processing > RNA homeostasis > Exon Junction complex (EJC) > core components > helicase component eIF4A3 (1); RNA processing > RNA homeostasis > Exon Junction complex (EJC) > core components > component Magoh (2); RNA processing > RNA homeostasis > Exon Junction complex (EJC) > core components > component Y14 (3); RNA processing > RNA homeostasis > Exon Junction complex (EJC) > core components > component CASC3 (4)

RNA processing > RNA homeostasis > Exon Junction complex (EJC) > core components > helicase component eIF4A3 (1):
LOC732749

RNA processing > RNA homeostasis > Exon Junction complex (EJC) > core components > component Magoh (2):
LOC100279432, LOC100280575

RNA processing > RNA homeostasis > Exon Junction complex (EJC) > core components > component Y14 (3):
- LOC100283928 (uncharacterized LOC100283928)
- LOC100283893 (RNA-binding protein 8A)
- LOC100280761 (RNA-binding protein 8A)

RNA processing > RNA homeostasis > Exon Junction complex (EJC) > core components > component CASC3 (4):
- LOC100191432 (uncharacterized LOC100191432)
- LOC100193574 (uncharacterized LOC100193574)
- LOC100382646 (uncharacterized LOC100382646)
- LOC103635880 (CASC3/Barentsz eIF4AIII binding)
